Organism: Pheucticus melanocephalus. Proteins placed by automatic annotation (unreviewed entries).

Sub-pathway: sn-glycerol 3-phosphate from glycerol
Step 1 of 1: glycerol kinase (EC 2.7.1.30). Genes: Gk_1 (PHEMEL_R09362, A0A7K7D0V8)
  glycerol + ATP = sn-glycerol 3-phosphate + ADP + H(+) [RHEA:21644]

Not placed at a step:
Other members. Genes: Gk_0 (PHEMEL_R00076, A0A7K7CTP6)

Pathway: glycerol degradation via glycerol kinase pathway (polyol metabolism) in Pheucticus melanocephalus.
